# Protein export - Aliarcobacter skirrowii
KEGG pathway ask03060
Organism: Aliarcobacter skirrowii (Prokaryotes > Bacteria > Campylobacterota > Aliarcobacter)
Projected from a reference pathway through KEGG orthologs, so not all of it need apply to this organism.
Class: Genetic Information Processing > Folding, sorting and degradation

The protein export is the active transport of proteins from the cytoplasm to the exterior of the cell, or to the periplasmic compartment in Gram-negative bacteria. The sec dependent pathway is the general protein export system that transports newly synthesized proteins into or across the cell membrane. The translocation channel is formed from a conserved trimeric membrane protein complex, called the Sec61/SecY complex. The twin-arginine translocation (Tat) pathway is another protein transport system that transports folded proteins in bacteria, archaea, and chloroplasts. Many Tat systems comprise three functionally different membrane proteins, TatA, TatB, and TatC, but TatA and TatE seem to have overlapping functions, with TatA having by far the more important role.

Genes
secY (EI285_03160): preprotein translocase subunit SecY [K03076]
secE (EI285_02295): preprotein translocase subunit SecE [K03073]
secG (EI285_09405): preprotein translocase subunit SecG [K03075]
secD (EI285_01795): protein translocase subunit SecD [K03072]
secF (EI285_01800): protein translocase subunit SecF [K03074]
yajC (EI285_01790): preprotein translocase subunit YajC [K03210]
yidC (EI285_07000): membrane protein insertase YidC [K03217]
secA (EI285_05815): preprotein translocase subunit SecA [K03070; EC 7.4.2.8]
EI285_08110: signal recognition particle protein [K03106; EC 3.6.5.4]
ftsY (EI285_05915): signal recognition particle-docking protein FtsY [K03110]
tatA (EI285_08755): twin-arginine translocase TatA/TatE family subunit [K03116]
tatB (EI285_05210): Sec-independent protein translocase subunit TatB [K03117]
tatC (EI285_05215): twin-arginine translocase subunit TatC [K03118]
lepB (EI285_06335): signal peptidase I [K03100; EC 3.4.21.89]
EI285_00755: lipoprotein signal peptidase [K03101; EC 3.4.23.36]
